One subsystem of AGORA2 Erysipelatoclostridium ramosum ERR1203924, a genome-scale metabolic model of Erysipelatoclostridium ramosum ERR1203924, version 2.01: 12 reactions and 15 genes.

1. aspartate kinase, irreversible
   L-aspartate + ATP => 4-Phospho-L-aspartate + ADP  (cytosol)
   Genes: ERR1203924.contigs.RAST.CDS.1083 or ERR1203924.contigs.RAST.CDS.271 or ERR1203924.contigs.RAST.CDS.2979

2. aspartate-semialdehyde dehydrogenase, EC 1.2.1.11
   L-Aspartate 4-semialdehyde + Nicotinamide adenine dinucleotide phosphate + hydrogenphosphate <=> 4-Phospho-L-aspartate + proton + Nicotinamide adenine dinucleotide phosphate - reduced  (cytosol)
   Genes: ERR1203924.contigs.RAST.CDS.2978
   MetaNetX MNXR832

3. homoserine dehydrogenase (NADH), EC 1.1.1.3
   L-homoserine + Nicotinamide adenine dinucleotide <=> L-Aspartate 4-semialdehyde + proton + Nicotinamide adenine dinucleotide - reduced  (cytosol)
   Genes: ERR1203924.contigs.RAST.CDS.2980
   MetaNetX MNXR3044

4. homoserine dehydrogenase (NADPH), EC 1.1.1.3
   L-homoserine + Nicotinamide adenine dinucleotide phosphate <=> L-Aspartate 4-semialdehyde + proton + Nicotinamide adenine dinucleotide phosphate - reduced  (cytosol)
   Genes: ERR1203924.contigs.RAST.CDS.2980
   MetaNetX MNXR3045

5. homoserine kinase, EC 2.7.1.39
   ATP + L-homoserine => ADP + proton + O-phosphonato-L-homoserine(2-)  (cytosol)
   Genes: ERR1203924.contigs.RAST.CDS.2982
   Rhea 13988; KEGG R01771; MetaNetX MNXR100737

6. Threonine Synthase, EC 4.2.3.1
   Water + O-phosphonato-L-homoserine(2-) => hydrogenphosphate + L-threonine  (cytosol)
   Genes: ERR1203924.contigs.RAST.CDS.2981
   KEGG R01466; MetaNetX MNXR104846

7. Threonine aldolase
   L-threonine => Acetaldehyde + Glycine  (cytosol)
   Genes: ERR1203924.contigs.RAST.CDS.2810

8. Glycine Hydroxymethyltransferase, Reversible, EC 2.1.2.1
   L-serine + 5,6,7,8-Tetrahydrofolate <=> Glycine + Water + 5,10-Methylenetetrahydrofolate  (cytosol)
   Genes: ERR1203924.contigs.RAST.CDS.1211
   Rhea 15484; KEGG R00945; MetaNetX MNXR100142

9. L-Threonine Deaminase, EC 4.3.1.19
   L-threonine => 2-Oxobutanoate + Ammonium  (cytosol)
   Genes: ERR1203924.contigs.RAST.CDS.2921
   KEGG R00996; MetaNetX MNXR104714

10. 3-Phospho-D-glycerateNAD+ 2-oxidoreductase, EC 1.1.1.95
   3-Phospho-D-glycerate + Nicotinamide adenine dinucleotide <=> 3-phosphonatooxypyruvate(3-) + proton + Nicotinamide adenine dinucleotide - reduced  (cytosol)
   Genes: ERR1203924.contigs.RAST.CDS.1669 or ERR1203924.contigs.RAST.CDS.1011 or ERR1203924.contigs.RAST.CDS.1766
   MetaNetX MNXR4184

11. Phosphoserine Transaminase, EC 2.6.1.52
   3-phosphonatooxypyruvate(3-) + L-glutamate => 2-Oxoglutarate + O-Phospho-L-serine  (cytosol)
   Genes: ERR1203924.contigs.RAST.CDS.1012
   Rhea 14332; KEGG R04173; MetaNetX MNXR103225

12. Phosphoserine Phosphatase (L-Serine), EC 3.1.3.3
   Water + O-Phospho-L-serine => hydrogenphosphate + L-serine  (cytosol)
   Genes: ERR1203924.contigs.RAST.CDS.632
   Rhea 21211; KEGG R00582; MetaNetX MNXR103260

Genes: ERR1203924.contigs.RAST.CDS.2978, ERR1203924.contigs.RAST.CDS.1083, ERR1203924.contigs.RAST.CDS.271, ERR1203924.contigs.RAST.CDS.2979, ERR1203924.contigs.RAST.CDS.1211, ERR1203924.contigs.RAST.CDS.2980, ERR1203924.contigs.RAST.CDS.2982, ERR1203924.contigs.RAST.CDS.1669, ERR1203924.contigs.RAST.CDS.1011, ERR1203924.contigs.RAST.CDS.1766, ERR1203924.contigs.RAST.CDS.1012, ERR1203924.contigs.RAST.CDS.632, ERR1203924.contigs.RAST.CDS.2810, ERR1203924.contigs.RAST.CDS.2921, ERR1203924.contigs.RAST.CDS.2981

Subsystem: Glycine, serine, alanine, and threonine metabolism